1,4-dihydroxy-2-naphthoate biosynthesis in Xylanimonas protaetiae

Class: Quinol/quinone metabolism. Proteins placed by automatic annotation (unreviewed entries).

Sub-pathway: 1,4-dihydroxy-2-naphthoate from chorismate
Step 2 of 7: 2-succinyl-5-enolpyruvyl-6-hydroxy-3-cyclohexene-1-carboxylic-acid synthase (EC 2.2.1.9). Genes: menD (ET471_07685, A0A4P6F3P0)
  isochorismate + 2-oxoglutarate + H(+) = 5-enolpyruvoyl-6-hydroxy-2-succinyl-cyclohex-3-ene-1-carboxylate + CO2 [RHEA:25593]
Step 4 of 7: o-succinylbenzoate synthase (EC 4.2.1.113). Genes: menC (ET471_07680, A0A4P6F3U6)
  (1R,6R)-6-hydroxy-2-succinyl-cyclohexa-2,4-diene-1-carboxylate = 2-succinylbenzoate + H2O [RHEA:10196]
Step 6 of 7: 1,4-dihydroxy-2-naphthoyl-CoA synthase (EC 4.1.3.36). Genes: menB (ET471_07675, A0A4P6F331)
  2-succinylbenzoyl-CoA + H(+) = 1,4-dihydroxy-2-naphthoyl-CoA + H2O [RHEA:26562]
